Betaine biosynthesis via choline pathway in Dermacoccus nishinomiyaensis

Class: Amine and polyamine biosynthesis. Proteins placed by automatic annotation (unreviewed entries).

Sub-pathway: betaine aldehyde from choline (cytochrome c reductase route)
Step 1 of 1: choline dehydrogenase (EC 1.1.99.1). Genes: HX89_06585 (A0A075JHA6)
  choline + A = betaine aldehyde + AH2 [RHEA:17433]
